IMP biosynthesis via de novo pathway in Wolinella succinogenes DSM 1740

Class: Purine metabolism. Proteins placed by automatic annotation (unreviewed entries).

Sub-pathway: IMP from 5-formamido-1-(5-phospho-D-ribosyl)imidazole-4-carboxamide
Step 1 of 1: IMP cyclohydrolase (EC 3.5.4.10); phosphoribosylaminoimidazolecarboxamide formyltransferase (EC 2.1.2.3). Genes: PURH (WS1885, Q7M848)
  IMP + H2O = 5-formamido-1-(5-phospho-D-ribosyl)imidazole-4-carboxamide [RHEA:18445]
  (6R)-10-formyltetrahydrofolate + 5-amino-1-(5-phospho-beta-D-ribosyl)imidazole-4-carboxamide = 5-formamido-1-(5-phospho-D-ribosyl)imidazole-4-carboxamide + (6S)-5,6,7,8-tetrahydrofolate [RHEA:22192]

Sub-pathway: N(1)-(5-phospho-D-ribosyl)glycinamide from 5-phospho-alpha-D-ribose 1-diphosphate
Step 1 of 2: amidophosphoribosyltransferase (EC 2.4.2.14). Genes: PURF (WS0456, Q7MA62)
  5-phospho-beta-D-ribosylamine + L-glutamate + diphosphate = 5-phospho-alpha-D-ribose 1-diphosphate + L-glutamine + H2O [RHEA:14905]
Step 2 of 2: phosphoribosylamine--glycine ligase (EC 6.3.4.13). Genes: PURD (WS0894, Q7M9I6)
  5-phospho-beta-D-ribosylamine + glycine + ATP = N(1)-(5-phospho-beta-D-ribosyl)glycinamide + ADP + phosphate + H(+) [RHEA:17453]

Sub-pathway: N(2)-formyl-N(1)-(5-phospho-D-ribosyl)glycinamide from N(1)-(5-phospho-D-ribosyl)glycinamide (10-formyl THF route)
Step 1 of 1: phosphoribosylglycinamide formyltransferase 1 (EC 2.1.2.2). Genes: PURN (WS1050, Q7M9B2)
  N(1)-(5-phospho-beta-D-ribosyl)glycinamide + (6R)-10-formyltetrahydrofolate = N(2)-formyl-N(1)-(5-phospho-beta-D-ribosyl)glycinamide + (6S)-5,6,7,8-tetrahydrofolate + H(+) [RHEA:15053]

Sub-pathway: 5-amino-1-(5-phospho-D-ribosyl)imidazole from N(2)-formyl-N(1)-(5-phospho-D-ribosyl)glycinamide
Step 1 of 2: phosphoribosylformylglycinamidine synthase (EC 6.3.5.3). Genes: purS (WS0606, Q7M9X6)
  N(2)-formyl-N(1)-(5-phospho-beta-D-ribosyl)glycinamide + L-glutamine + ATP + H2O = 2-formamido-N(1)-(5-O-phospho-beta-D-ribosyl)acetamidine + L-glutamate + ADP + phosphate + H(+) [RHEA:17129]
Step 2 of 2: phosphoribosylformylglycinamidine cyclo-ligase (EC 6.3.3.1). Genes: PURM (WS2165, Q7M7P5)
  2-formamido-N(1)-(5-O-phospho-beta-D-ribosyl)acetamidine + ATP = 5-amino-1-(5-phospho-beta-D-ribosyl)imidazole + ADP + phosphate + H(+) [RHEA:23032]

Sub-pathway: 5-amino-1-(5-phospho-D-ribosyl)imidazole-4-carboxylate from 5-amino-1-(5-phospho-D-ribosyl)imidazole (N5-CAIR route)
Step 2 of 2: 5-(carboxyamino)imidazole ribonucleotide mutase (EC 5.4.99.18). Genes: PURE (WS2121, Q7M7S1)
  5-carboxyamino-1-(5-phospho-D-ribosyl)imidazole + H(+) = 5-amino-1-(5-phospho-D-ribosyl)imidazole-4-carboxylate [RHEA:13193]

Sub-pathway: 5-amino-1-(5-phospho-D-ribosyl)imidazole-4-carboxamide from 5-amino-1-(5-phospho-D-ribosyl)imidazole-4-carboxylate
Step 2 of 2: adenylosuccinate lyase (EC 4.3.2.2). Genes: PURB (WS0416, Q7MA83)
  (2S)-2-[5-amino-1-(5-phospho-beta-D-ribosyl)imidazole-4-carboxamido]succinate = 5-amino-1-(5-phospho-beta-D-ribosyl)imidazole-4-carboxamide + fumarate [RHEA:23920]
  N(6)-(1,2-dicarboxyethyl)-AMP = fumarate + AMP [RHEA:16853]

Sub-pathway: formate from 10-formyl-5,6,7,8-tetrahydrofolate
Step 1 of 1: formyltetrahydrofolate deformylase (EC 3.5.1.10). Genes: PURU (WS1475, Q7M8R2)
  (6R)-10-formyltetrahydrofolate + H2O = (6S)-5,6,7,8-tetrahydrofolate + formate + H(+) [RHEA:19833]
